Organism: Elaeis guineensis
Source: MapMan bin assignment (PLAZA 5.0)

Genes assigned to this bin (3):
- p5.00_sc00035_p0148
- p5.00_sc00036_p0053
- p5.00_sc00064_p0079

MapMan bin: Photosynthesis > calvin cycle > ribulose-1,5-bisphosphat carboxylase/oxygenase (RuBisCo) activity > RuBisCo assembly > auxiliary co-chaperone (CPN20)
Identifier: 1.2.1.2.2
Parent bin: Photosynthesis > calvin cycle > ribulose-1,5-bisphosphat carboxylase/oxygenase (RuBisCo) activity > RuBisCo assembly
